A KEGG organism pathway
Organism: Niallia sp. Man26 (Prokaryotes > Bacteria > Bacilli > Niallia)
Derived from the reference map by orthology, which does not show that the pathway is active here.
Only part of this genome's gene assignments is listed here.

Interactions and regulation (reference wiring, genes placed by orthology):
- Key: -> activation, -| inhibition, => induced expression, =| repressed expression, --- binding, -+- dissociation, ..> indirect effect, -/- lost interaction, ... state change.
- Vancomycin is linked to L8T27_008190 [vanSC] (relation type not given)
- L8T27_008190 [vanSC] -> vanR (phosphorylation)

Genes:
- mraY (L8T27_006640): phospho-N-acetylmuramoyl-pentapeptide-transferase [K01000; EC 2.7.8.13]
- alr (L8T27_001610): alanine racemase [K01775; EC 5.1.1.1]
- murG (L8T27_006655): UDP-N-acetylglucosamine--N-acetylmuramyl-(pentapeptide) pyrophosphoryl-undecaprenol N-acetylglucosamine transferase [K02563; EC 2.4.1.227]
- vanR (L8T27_008185): two-component system, OmpR family, response regulator VanR [K18349]
- L8T27_008190: two-component system, OmpR family, sensor histidine kinase VanS [K18350; EC 2.7.13.3]

Name of this pathway: Vancomycin resistance - Niallia sp. Man26
KEGG pathway nil01502
Class: Human Diseases > Drug resistance: antimicrobial
